Organism: Caballeronia catudaia. Proteins placed by automatic annotation (unreviewed entries).

Sub-pathway: 5-oxo-4,5-dihydro-2-furylacetate from catechol
Step 1 of 3: catechol 1,2-dioxygenase (EC 1.13.11.1). Genes: AWB75_01046 (A0A157ZP56), AWB75_05499 (A0A158CPC4)
  catechol + O2 = cis,cis-muconate + 2 H(+) [RHEA:23852]
Step 3 of 3: muconolactone Delta-isomerase (EC 5.3.3.4). Genes: AWB75_01049 (A0A157ZP64), AWB75_05500 (A0A158CQK4)
  (S)-muconolactone = (4,5-dihydro-5-oxofuran-2-yl)-acetate [RHEA:12348]

Pathway: beta-ketoadipate pathway (aromatic compound metabolism) in Caballeronia catudaia.
